A KEGG organism pathway
Organism: Synechococcus elongatus PCC 7942 = FACHB-805 (Prokaryotes > Bacteria > Cyanobacteriota > Synechococcus)
Derived from the reference map by orthology, which does not show that the pathway is active here.

[Genes]
  Synpcc7942_0854: conserved hypothetical protein [K17108; EC 3.2.1.45]
  Synpcc7942_1703: putative alpha-mannosidase [K01191; EC 3.2.1.24]

Name of this pathway: Other glycan degradation - Synechococcus elongatus PCC 7942 = FACHB-805
KEGG pathway syf00511
Class: Metabolism > Glycan biosynthesis and metabolism
